Protoporphyrin-IX biosynthesis in Priestia megaterium NBRC 15308 = ATCC 14581

Class: Porphyrin-containing compound metabolism. Proteins placed by automatic annotation (unreviewed entries).

Sub-pathway: 5-aminolevulinate from L-glutamyl-tRNA(Glu)
Step 1 of 2: glutamyl-tRNA reductase (EC 1.2.1.70). Genes: hemA (BG04_1677, A0A0B6AU43)
  (S)-4-amino-5-oxopentanoate + tRNA(Glu) + NADP(+) = L-glutamyl-tRNA(Glu) + NADPH + H(+) [RHEA:12344]
Step 2 of 2: glutamate-1-semialdehyde 2,1-aminomutase (EC 5.4.3.8). Genes: hemL (BG04_1672, A0A0B6ABE9), hemL (BG04_2701, A0A0B6ART6)
  (S)-4-amino-5-oxopentanoate = 5-aminolevulinate [RHEA:14265]

Sub-pathway: coproporphyrinogen-III from 5-aminolevulinate
Step 1 of 4: porphobilinogen synthase (EC 4.2.1.24). Genes: BG04_1673 (A0A0B6A772)
  2 5-aminolevulinate = porphobilinogen + 2 H2O + H(+) [RHEA:24064]
Step 3 of 4: uroporphyrinogen-III synthase (EC 4.2.1.75). Genes: BG04_1674 (A0A0B6AN26)
  hydroxymethylbilane = uroporphyrinogen III + H2O [RHEA:18965]
Step 4 of 4: uroporphyrinogen decarboxylase (EC 4.1.1.37). Genes: hemE (BG04_2890, A0A0B6AD31)
  uroporphyrinogen III + 4 H(+) = coproporphyrinogen III + 4 CO2 [RHEA:19865]
